L-histidine biosynthesis in Kluyveromyces lactis NRRL Y-1140

Class: Amino-acid biosynthesis. Proteins placed by automatic annotation (unreviewed entries).

Sub-pathway: L-histidine from 5-phospho-alpha-D-ribose 1-diphosphate
Step 5 of 9: imidazole glycerol-phosphate synthase (EC 4.3.2.10); glutaminase (EC 3.5.1.2). Genes: KLLA0_F06578g (Q6CL11)
  5-[(5-phospho-1-deoxy-D-ribulos-1-ylimino)methylamino]-1-(5-phospho-beta-D-ribosyl)imidazole-4-carboxamide + L-glutamine = D-erythro-1-(imidazol-4-yl)glycerol 3-phosphate + 5-amino-1-(5-phospho-beta-D-ribosyl)imidazole-4-carboxamide + L-glutamate + H(+) [RHEA:24793]
  L-glutamine + H2O = L-glutamate + NH4(+) [RHEA:15889]
Step 8 of 9: histidinol-phosphatase (EC 3.1.3.15). Genes: KLLA0_A08470g (Q6CXG5)
  L-histidinol phosphate + H2O = L-histidinol + phosphate [RHEA:14465]
